Lipoic acid metabolism - Legionella hackeliae
KEGG pathway lha00785
Organism: Legionella hackeliae (Prokaryotes > Bacteria > other Gammaproteobacteria > Legionella)
Genes are placed on KEGG's reference pathway by orthology. The organism may not use every step.
Class: Metabolism > Metabolism of cofactors and vitamins

[Pyruvate oxidation, pyruvate => acetyl-CoA (module M00307, complete in this genome)]
Step 1: Pyruvate + Thiamin diphosphate => 2-(alpha-Hydroxyethyl)thiamine diphosphate. Pyruvate + Thiamin diphosphate <=> 2-(alpha-Hydroxyethyl)thiamine diphosphate + CO2 (R00014, EC 1.2.4.1). Catalysed by pyruvate dehydrogenase E1 component: aceE (LHA_1897).
Step 2: 2-(alpha-Hydroxyethyl)thiamine diphosphate + Enzyme N6-(lipoyl)lysine <=> [Dihydrolipoyllysine-residue acetyltransferase] S-acetyldihydrolipoyllysine + Thiamin diphosphate (R03270, EC 1.2.4.1). Catalysed by pyruvate dehydrogenase E1 component: aceE.
Step 3: [Dihydrolipoyllysine-residue acetyltransferase] S-acetyldihydrolipoyllysine => Acetyl-CoA + Enzyme N6-(dihydrolipoyl)lysine. Acetyl-CoA + Enzyme N6-(dihydrolipoyl)lysine <=> CoA + [Dihydrolipoyllysine-residue acetyltransferase] S-acetyldihydrolipoyllysine (R02569, EC 2.3.1.12). Catalysed by pyruvate dehydrogenase E2 component (dihydrolipoyllysine-residue acetyltransferase): aceF (LHA_1896).
- Alternative to steps 1-3: Pyruvate => Acetyl-CoA. Pyruvate + CoA + NAD+ <=> Acetyl-CoA + CO2 + NADH + H+ (R00209, EC 1.2.1.104). Catalysed by pyruvate dehydrogenase E1 component: aceE; dihydrolipoyl dehydrogenase: lpdA (LHA_1895); pyruvate dehydrogenase E2 component (dihydrolipoyllysine-residue acetyltransferase): aceF.
Step 4: Enzyme N6-(dihydrolipoyl)lysine <=> Enzyme N6-(lipoyl)lysine. Enzyme N6-(dihydrolipoyl)lysine + NAD+ <=> Enzyme N6-(lipoyl)lysine + NADH + H+ (R07618, EC 1.8.1.4). Catalysed by dihydrolipoyl dehydrogenase: lpdA.

[Lipoic acid biosynthesis, plants and bacteria, octanoyl-ACP => dihydrolipoyl-E2/H (module M00881, complete in this genome)]
Step 1: Octanoyl-[acp] => [Lipoyl-carrier protein E2]-N6-octanoyl-L-lysine. Octanoyl-[acp] + Lipoyl-carrier protein E2 <=> [Lipoyl-carrier protein E2]-N6-octanoyl-L-lysine + Acyl-carrier protein (R12427, EC 2.3.1.181). Catalysed by lipoyl(octanoyl) transferase: lipB (LHA_1639).
Step 2: [Lipoyl-carrier protein E2]-N6-octanoyl-L-lysine => Enzyme N6-(dihydrolipoyl)lysine. [Lipoyl-carrier protein E2]-N6-octanoyl-L-lysine + [Fe-S] cluster scaffold protein carrying a [4Fe-4S]2+ cluster + 2 S-Adenosyl-L-methionine + 2 Reduced [2Fe-2S] ferredoxin + 8 H+ <=> Enzyme N6-(dihydrolipoyl)lysine + [Fe-S] cluster scaffold protein + 2 Hydrogen sulfide + 4 Fe2+ + 2 L-Methionine + 2 5'-Deoxyadenosine + 2 Oxidized [2Fe-2S] ferredoxin (R12423, EC 2.8.1.8). Catalysed by lipoyl synthase: lipA (LHA_1157).
Step 3: From the substrate of step 1: Octanoyl-[acp] => [Glycine cleavage system H]-N6-octanoyl-L-lysine. Octanoyl-[acp] + Glycine cleavage system H <=> [Glycine cleavage system H]-N6-octanoyl-L-lysine + Acyl-carrier protein (R12428, EC 2.3.1.181). Catalysed by lipoyl(octanoyl) transferase: lipB.
Step 4: [Glycine cleavage system H]-N6-octanoyl-L-lysine => Dihydrolipoylprotein. [Glycine cleavage system H]-N6-octanoyl-L-lysine + [Fe-S] cluster scaffold protein carrying a [4Fe-4S]2+ cluster + 2 S-Adenosyl-L-methionine + 2 Reduced [2Fe-2S] ferredoxin + 8 H+ <=> Dihydrolipoylprotein + [Fe-S] cluster scaffold protein + 2 Hydrogen sulfide + 4 Fe2+ + 2 L-Methionine + 2 5'-Deoxyadenosine + 2 Oxidized [2Fe-2S] ferredoxin (R12424, EC 2.8.1.8). Catalysed by lipoyl synthase: lipA.

[Glycine cleavage system (module M00621, complete in this genome)]
Step 1: Glycine + Lipoylprotein <=> [Protein]-S8-aminomethyldihydrolipoyllysine + CO2 (R03425, EC 1.4.4.2). Catalysed by glycine cleavage system P protein (glycine dehydrogenase) subunit 1: gcvPA (LHA_0231); glycine cleavage system P protein (glycine dehydrogenase) subunit 2: gcvPB (LHA_0229).
Step 2: [Protein]-S8-aminomethyldihydrolipoyllysine + Tetrahydrofolate <=> Dihydrolipoylprotein + 5,10-Methylenetetrahydrofolate + Ammonia (R04125, EC 2.1.2.10). Catalysed by glycine cleavage system T protein (aminomethyltransferase): gcvT (LHA_0233).
Step 3: Dihydrolipoylprotein <=> Lipoylprotein. Dihydrolipoylprotein + NAD+ <=> Lipoylprotein + NADH + H+ (R03815, EC 1.8.1.4). Catalysed by dihydrolipoyl dehydrogenase: lpdA.
Step 4: From the substrate of step 2: Glycine + Tetrahydrofolate => Ammonia + 5,10-Methylenetetrahydrofolate. Glycine + Tetrahydrofolate + NAD+ <=> 5,10-Methylenetetrahydrofolate + Ammonia + CO2 + NADH + H+ (R01221, EC 1.4.1.27). Catalysed by glycine cleavage system P protein (glycine dehydrogenase) subunit 1: gcvPA; glycine cleavage system P protein (glycine dehydrogenase) subunit 2: gcvPB; dihydrolipoyl dehydrogenase: lpdA; glycine cleavage system T protein (aminomethyltransferase): gcvT; glycine cleavage system H protein: gcvH (LHA_0232).

[Further reactions]
- Links Enzyme N6-(dihydrolipoyl)lysine + 2-Methylpropanoyl-CoA and [Dihydrolipoyllysine-residue (2-methylpropanoyl)transferase] S-(2-methylpropanoyl)dihydrolipoyllysine. 2-Methylpropanoyl-CoA + Enzyme N6-(dihydrolipoyl)lysine <=> CoA + [Dihydrolipoyllysine-residue (2-methylpropanoyl)transferase] S-(2-methylpropanoyl)dihydrolipoyllysine (R02662, EC 2.3.1.168). Catalysed by 2-oxoisovalerate dehydrogenase E2 component (dihydrolipoyl transacylase): LHA_1574.
- Links Enzyme N6-(dihydrolipoyl)lysine + (S)-2-Methylbutanoyl-CoA and [Dihydrolipoyllysine-residue (2-methylpropanoyl)transferase] S-(2-methylbutanoyl)dihydrolipoyllysine. (S)-2-Methylbutanoyl-CoA + Enzyme N6-(dihydrolipoyl)lysine <=> CoA + [Dihydrolipoyllysine-residue (2-methylpropanoyl)transferase] S-(2-methylbutanoyl)dihydrolipoyllysine (R03174, EC 2.3.1.168). Catalysed by 2-oxoisovalerate dehydrogenase E2 component (dihydrolipoyl transacylase): LHA_1574.
- Links Enzyme N6-(dihydrolipoyl)lysine + 3-Methylbutanoyl-CoA and [Dihydrolipoyllysine-residue (2-methylpropanoyl)transferase] S-(3-methylbutanoyl)dihydrolipoyllysine. 3-Methylbutanoyl-CoA + Enzyme N6-(dihydrolipoyl)lysine <=> CoA + [Dihydrolipoyllysine-residue (2-methylpropanoyl)transferase] S-(3-methylbutanoyl)dihydrolipoyllysine (R04097, EC 2.3.1.168). Catalysed by 2-oxoisovalerate dehydrogenase E2 component (dihydrolipoyl transacylase): LHA_1574.
- 2-Oxoglutarate + Thiamin diphosphate => 3-Carboxy-1-hydroxypropyl-ThPP. 2-Oxoglutarate + Thiamin diphosphate <=> 3-Carboxy-1-hydroxypropyl-ThPP + CO2 (R00621, EC 1.2.4.2). Catalysed by 2-oxoglutarate dehydrogenase E1 component: odhA (LHA_2940).
- 3-Carboxy-1-hydroxypropyl-ThPP + Enzyme N6-(lipoyl)lysine <=> [Dihydrolipoyllysine-residue succinyltransferase] S-succinyldihydrolipoyllysine + Thiamin diphosphate (R03316, EC 1.2.4.2). Catalysed by 2-oxoglutarate dehydrogenase E1 component: odhA.
- Links Thiamin diphosphate + 3-Methyl-2-oxobutanoic acid and 2-Methyl-1-hydroxypropyl-ThPP. 3-Methyl-2-oxobutanoic acid + Thiamin diphosphate <=> 2-Methyl-1-hydroxypropyl-ThPP + CO2 (R07599, EC 1.2.4.4). Catalysed by 2-oxoisovalerate dehydrogenase E1 component subunit alpha: pdhA (LHA_1576); 2-oxoisovalerate dehydrogenase E1 component subunit beta: pdhB (LHA_1575); 2-oxoisovalerate dehydrogenase E1 component: LHA_2872.
- Links 2-Methyl-1-hydroxypropyl-ThPP + Enzyme N6-(lipoyl)lysine and Thiamin diphosphate + [Dihydrolipoyllysine-residue (2-methylpropanoyl)transferase] S-(2-methylpropanoyl)dihydrolipoyllysine. 2-Methyl-1-hydroxypropyl-ThPP + Enzyme N6-(lipoyl)lysine <=> [Dihydrolipoyllysine-residue (2-methylpropanoyl)transferase] S-(2-methylpropanoyl)dihydrolipoyllysine + Thiamin diphosphate (R07600, EC 1.2.4.4). Catalysed by 2-oxoisovalerate dehydrogenase E1 component subunit alpha: pdhA; 2-oxoisovalerate dehydrogenase E1 component subunit beta: pdhB; 2-oxoisovalerate dehydrogenase E1 component: LHA_2872.
- Links Thiamin diphosphate + 4-Methyl-2-oxopentanoate and 3-Methyl-1-hydroxybutyl-ThPP. 4-Methyl-2-oxopentanoate + Thiamin diphosphate <=> 3-Methyl-1-hydroxybutyl-ThPP + CO2 (R07601, EC 1.2.4.4). Catalysed by 2-oxoisovalerate dehydrogenase E1 component subunit alpha: pdhA; 2-oxoisovalerate dehydrogenase E1 component subunit beta: pdhB; 2-oxoisovalerate dehydrogenase E1 component: LHA_2872.
- Links 3-Methyl-1-hydroxybutyl-ThPP + Enzyme N6-(lipoyl)lysine and Thiamin diphosphate + [Dihydrolipoyllysine-residue (2-methylpropanoyl)transferase] S-(3-methylbutanoyl)dihydrolipoyllysine. 3-Methyl-1-hydroxybutyl-ThPP + Enzyme N6-(lipoyl)lysine <=> [Dihydrolipoyllysine-residue (2-methylpropanoyl)transferase] S-(3-methylbutanoyl)dihydrolipoyllysine + Thiamin diphosphate (R07602, EC 1.2.4.4). Catalysed by 2-oxoisovalerate dehydrogenase E1 component subunit alpha: pdhA; 2-oxoisovalerate dehydrogenase E1 component subunit beta: pdhB; 2-oxoisovalerate dehydrogenase E1 component: LHA_2872.
- Links Thiamin diphosphate + (S)-3-Methyl-2-oxopentanoic acid and 2-Methyl-1-hydroxybutyl-ThPP. (S)-3-Methyl-2-oxopentanoic acid + Thiamin diphosphate <=> 2-Methyl-1-hydroxybutyl-ThPP + CO2 (R07603, EC 1.2.4.4). Catalysed by 2-oxoisovalerate dehydrogenase E1 component subunit alpha: pdhA; 2-oxoisovalerate dehydrogenase E1 component subunit beta: pdhB; 2-oxoisovalerate dehydrogenase E1 component: LHA_2872.
- Links 2-Methyl-1-hydroxybutyl-ThPP + Enzyme N6-(lipoyl)lysine and Thiamin diphosphate + [Dihydrolipoyllysine-residue (2-methylpropanoyl)transferase] S-(2-methylbutanoyl)dihydrolipoyllysine. 2-Methyl-1-hydroxybutyl-ThPP + Enzyme N6-(lipoyl)lysine <=> [Dihydrolipoyllysine-residue (2-methylpropanoyl)transferase] S-(2-methylbutanoyl)dihydrolipoyllysine + Thiamin diphosphate (R07604, EC 1.2.4.4). Catalysed by 2-oxoisovalerate dehydrogenase E1 component subunit alpha: pdhA; 2-oxoisovalerate dehydrogenase E1 component subunit beta: pdhB; 2-oxoisovalerate dehydrogenase E1 component: LHA_2872.
- [Dihydrolipoyllysine-residue succinyltransferase] S-glutaryldihydrolipoyllysine => Enzyme N6-(dihydrolipoyl)lysine + Glutaryl-CoA. Glutaryl-CoA + Enzyme N6-(dihydrolipoyl)lysine <=> CoA + [Dihydrolipoyllysine-residue succinyltransferase] S-glutaryldihydrolipoyllysine (R02571, EC 2.3.1.61). Catalysed by 2-oxoglutarate dehydrogenase E2 component (dihydrolipoamide succinyltransferase): sucB (LHA_2939).
- [Dihydrolipoyllysine-residue succinyltransferase] S-succinyldihydrolipoyllysine => Succinyl-CoA + Enzyme N6-(dihydrolipoyl)lysine. Succinyl-CoA + Enzyme N6-(dihydrolipoyl)lysine <=> CoA + [Dihydrolipoyllysine-residue succinyltransferase] S-succinyldihydrolipoyllysine (R02570, EC 2.3.1.61). Catalysed by 2-oxoglutarate dehydrogenase E2 component (dihydrolipoamide succinyltransferase): sucB.

[Modules complete in this genome]
- Glycine cleavage system (M00621)
- Pyruvate oxidation, pyruvate => acetyl-CoA (M00307)
- Lipoic acid biosynthesis, plants and bacteria, octanoyl-ACP => dihydrolipoyl-E2/H (M00881)
